glycerophosphodiester degradation

Organism: Phaseolus vulgaris
Source: CommonbeanCyc enzyme list, placed on PMN pathways by enzyme name (computationally predicted pathway/genome database)

Reaction steps:
1. an sn-glycerol 3-phosphate + H2O => an alcohol + sn-glycerol 3-phosphate + H+ (EC 3.1.4.46; GLYCPDIESTER-RXN)
   enzyme: glycerophosphoryl diester phosphodiesterase, encoded by Phvul.006G050300, Phvul.006G050400, Phvul.008G274200, Phvul.003G158000, Phvul.008G274300, Phvul.001G091000, Phvul.004G154900, Phvul.004G155300, Phvul.003G184300, Phvul.005G002500, Phvul.004G155000, Phvul.006G050600, Phvul.004G155400, Phvul.006G050800
2. an electron-transfer quinone + sn-glycerol 3-phosphate [in] => an electron-transfer quinol + glycerone phosphate [in] (EC 1.1.5.3; RXN-15745; location: inner membrane (sensu Gram-negative Bacteria))
   no enzyme is linked to this step in the database

Genes (14): Phvul.006G050300, Phvul.006G050400, Phvul.008G274200, Phvul.003G158000, Phvul.008G274300, Phvul.001G091000, Phvul.004G154900, Phvul.004G155300, Phvul.003G184300, Phvul.005G002500, Phvul.004G155000, Phvul.006G050600, Phvul.004G155400, Phvul.006G050800

Identifier: PWY-6952
Pathway class: Glycerol Degradation
Linked pathways: glycerone phosphate -> glycolysis I (from glucose 6-phosphate)
Evidence in the reference record: experimental

Summary (from the reference record of this pathway):
Escherichia coli K12 possesses two systems the salvage of glycerophosphoryl diesters, the Glp system and the Ugp system.

In the Glp system, the glpQ gene encodes a periplasmic glycerophosphoryl diester phosphodiesterase (periplasmic GDP) which hydrolyzes deacylated phospholipids to an alcohol and sn-glycerol 3-phosphate. The latter is then transported into the cell by the GlpT transporter. Periplasmic GDP is specific for the glycerophospho- moiety of the substrate, while the alcohol can be any one of several alcohols. This provides the cell with the capability of channeling a wide variety of glycerophosphodiesters into the glpQT-encoded dissimilatory system.

In the Ugp system the diesters are hydrolyzed during transport at the cytoplasmic side of the inner membrane to sn-glycerol 3-phosphate and an alcohol by a cytoplasmic GDP, an enzyme encoded by the ugpQ gene. The Ugp system is induced when the cells are starved for inorganic phospate, which is generates phosphate by the system [PMID 1851953].

In Escherichia coli sn-glycerol 3-phosphate can be further metabolized to glycerone phosphate by either of two membrane-bound enzymes, depending on the growth conditions. The presumed role of this process is the salvage of glycerol and glycerol phosphates generated by the breakdown of phospholipids and triacylglycerol. Under aerobic conditions, a homodimeric aerobic glycerol-3-P dehydrogenase (encoded by the glpD gene) is produced, which can accept either oxygen or nitrate as the electron acceptor [PMID 340460]. Under anaerobic conditions, a different glycerol-3-P dehydrogenase is preferentially expressed. This tri-heteromeric protein complex, which is encoded by the glpACB operon, channels the electrons from sn-glycerol 3-phosphate to either fumarate or nitrate [PMID 3286606].
